# Naphthalene degradation - Candidatus Nitrosoglobus terrae
KEGG pathway ntt00626
Organism: Candidatus Nitrosoglobus terrae (Prokaryotes > Bacteria > other Gammaproteobacteria > Nitrosoglobus)
Genes are placed on KEGG's reference pathway by orthology. The organism may not use every step.
Class: Metabolism > Xenobiotics biodegradation and metabolism

[Reactions]
  1-Hydroxymethylnaphthalene => 1-Naphthaldehyde. 1-Hydroxymethylnaphthalene + NAD+ <=> 1-Naphthaldehyde + NADH + H+ (R06917, EC 1.1.1.1). Catalysed by S-(hydroxymethyl)glutathione dehydrogenase / alcohol dehydrogenase: TAO_1182.
  (2-Naphthyl)methanol => 2-Naphthaldehyde. (2-Naphthyl)methanol + NAD+ <=> 2-Naphthaldehyde + NADH + H+ (R06927, EC 1.1.1.1). Catalysed by S-(hydroxymethyl)glutathione dehydrogenase / alcohol dehydrogenase: TAO_1182.
